Organism: Rattus norvegicus (translated from human by orthology)

Regulation collected from pathway and interaction resources:
A0A0G2JSI8 regulates transcription of [this gene product] [HTRIdb; PMID 20610535]
Binding partners, no direction known: Eloc [HINT, IntAct, Lit-BM-17; PMID 15601820, 19159283, 33961781, 21199876]; Eloc-ps4 [HINT, IntAct, Lit-BM-17; PMID 15601820, 19159283, 33961781, 21199876]; Pawr [ELM, HINT, LMPID; PMID 20561531, 33961781]

Target: Spsb4
Identifier: B5DF38